# Valine, leucine and isoleucine biosynthesis - Leguminivora glycinivorella (soybean pod borer)
KEGG pathway lgly00290
Organism: Leguminivora glycinivorella (soybean pod borer) (Eukaryotes > Animals > Insects > Lepidoptera)
The steps and any description are KEGG's general ones. This genome's genes are matched to them by orthology.
Class: Metabolism > Amino acid metabolism

[Reactions]
  3-Methyl-2-oxobutanoic acid => L-Valine. L-Valine + 2-Oxoglutarate <=> 3-Methyl-2-oxobutanoic acid + L-Glutamate (R01214, EC 2.6.1.42). Catalysed by branched-chain amino acid aminotransferase: Bcat (125228599).
  (S)-3-Methyl-2-oxopentanoic acid => L-Isoleucine. L-Isoleucine + 2-Oxoglutarate <=> (S)-3-Methyl-2-oxopentanoic acid + L-Glutamate (R02199, EC 2.6.1.42). Catalysed by branched-chain amino acid aminotransferase: Bcat.
  L-Threonine => 2-Oxobutanoate. L-Threonine <=> 2-Oxobutanoate + Ammonia (R00996, EC 4.3.1.19). Catalysed by threonine dehydratase: 125232806, 125232843, 125232914, 125232915.
  L-Leucine <=> 4-Methyl-2-oxopentanoate. L-Leucine + 2-Oxoglutarate <=> 4-Methyl-2-oxopentanoate + L-Glutamate (R01090, EC 2.6.1.42). Catalysed by branched-chain amino acid aminotransferase: Bcat.
